# Protein translocation > peroxisome > importomer translocation system > cargo-receptor system > component Pex5

Organism: Arabidopsis thaliana
Source: MapMan bin assignment (MapMan store resource 532)

Genes assigned to this bin (1):
- PEX5 (peroxin 5)

Identifier: 23.4.1.1.1
Parent bin: Protein translocation > peroxisome > importomer translocation system > cargo-receptor system
